Fatty acid biosynthesis in Poritiphilus flavus

Class: Lipid metabolism. Proteins placed by automatic annotation (unreviewed entries).

Member: beta-ketoacyl-[acyl-carrier-protein] synthase III (EC 2.3.1.180). Genes: fabH (GTQ38_07545, A0A6L9EBC0), fabH (GTQ38_10485, A0A6L9EDJ4)
  malonyl-[ACP] + acetyl-CoA + H(+) = 3-oxobutanoyl-[ACP] + CO2 + CoA [RHEA:12080]
Member: 3-oxoacyl-[acyl-carrier-protein] reductase (EC 1.1.1.100). Genes: fabG (GTQ38_16480, A0A6L9EFZ1)
  a (3R)-hydroxyacyl-[ACP] + NADP(+) = a 3-oxoacyl-[ACP] + NADPH + H(+) [RHEA:17397]
Member: beta-ketoacyl-[acyl-carrier-protein] synthase I (EC 2.3.1.41); beta-ketoacyl-[acyl-carrier-protein] synthase II (EC 2.3.1.179). Genes: fabF (GTQ38_10700, A0A6L9ECX0)
  a fatty acyl-[ACP] + malonyl-[ACP] + H(+) = a 3-oxoacyl-[ACP] + holo-[ACP] + CO2 [RHEA:22836]
  (9Z)-hexadecenoyl-[ACP] + malonyl-[ACP] + H(+) = 3-oxo-(11Z)-octadecenoyl-[ACP] + holo-[ACP] + CO2 [RHEA:55040]
Other members. Genes: accB (GTQ38_10490, A0A6L9ECG6), acpP (GTQ38_10695, A0A6L9ECK3), acpP (GTQ38_14300, A0A6L9EEJ1)
